Gut microbiome atlas model msp_1262: Lipopolysaccharide biosynthesis
Organism: unclassified Clostridiales 2 (metagenomic species pangenome msp_1262)
3 reactions.
The model file names no subsystems; reactions are grouped by the subsystem or pathway that their identifiers have in BiGG, VMH, KEGG or MetaCyc, so a group may be only a fragment of its pathway.

- CMP-KDO + Lipid IV(A) <=> CMP + KDO-lipid IV(A) in the cytosol. 3-deoxy-D-manno-octulosonic acid transferase (EC 2.-.-.-), no gene assigned.
- CMP-KDO + KDO-lipid IV(A) <=> CMP + kdo2-lipid iva in the cytosol. 3-deoxy-D-manno-octulosonic acid transferase (EC 2.-.-.-), no gene assigned.
- H2O + D-Glycero-D-manno-heptose1-7-bisphosphate => Phosphate + H+ + D-Glycero-D-manno-heptose1-phosphate in the cytosol. D-glycero-D-manno-heptose 1,7-bisphosphate phosphatase (EC 3.1.-.-), no gene assigned.